Organism: Algoriphagus iocasae. Proteins placed by automatic annotation (unreviewed entries).

Sub-pathway: CDP-diacylglycerol from sn-glycerol 3-phosphate
Step 3 of 3: phosphatidate cytidylyltransferase (EC 2.7.7.41). Genes: FHS59_002734 (A0A841MSJ3)
  a 1,2-diacyl-sn-glycero-3-phosphate + CTP + H(+) = a CDP-1,2-diacyl-sn-glycerol + diphosphate [RHEA:16229]

Pathway: CDP-diacylglycerol biosynthesis (phospholipid metabolism) in Algoriphagus iocasae.
